Isopentenyl diphosphate biosynthesis via mevalonate pathway in Caenorhabditis tropicalis

Class: Isoprenoid biosynthesis. Proteins placed by automatic annotation (unreviewed entries).

Other members. Genes: A0A1I7TS76, A0A1I7URE4
